Organism: Phyllostachys edulis
Source: MapMan bin assignment (PLAZA 5.0)

Genes assigned to this bin (44):
PH02Gene06361, PH02Gene06545, PH02Gene07867, PH02Gene08624, PH02Gene10697, PH02Gene15530, PH02Gene15886, PH02Gene16827, PH02Gene16828, PH02Gene19617, PH02Gene21722, PH02Gene21818, PH02Gene23178, PH02Gene23249, PH02Gene23481, PH02Gene26486, PH02Gene28963, PH02Gene29130, PH02Gene30953, PH02Gene31772, PH02Gene31774, PH02Gene31775, PH02Gene32255, PH02Gene33799, PH02Gene34461,
PH02Gene35775, PH02Gene35776, PH02Gene36245, PH02Gene36743, PH02Gene37155, PH02Gene38775, PH02Gene39291, PH02Gene39928, PH02Gene40702, PH02Gene41640, PH02Gene43386, PH02Gene44746, PH02Gene46622, PH02Gene46623, PH02Gene46766, PH02Gene47308, PH02Gene48050, PH02Gene48092, PH02Gene49660

MapMan bin: Solute transport > carrier-mediated transport > TOC superfamily > sugar efflux transporter (SWEET)
Identifier: 24.2.6.1
Parent bin: Solute transport > carrier-mediated transport > TOC superfamily
